Solute transport > primary active transport > ABC superfamily > ABC2 family
Gossypium hirsutum, MapMan bin assignment (PLAZA 5.0)

Identifier: 24.1.3.2
Parent bin: Solute transport > primary active transport > ABC superfamily
Child terms with annotated genes: Solute transport > primary active transport > ABC superfamily > ABC2 family > subfamily ABCA transporter (9); Solute transport > primary active transport > ABC superfamily > ABC2 family > subfamily ABCG transporter (137)

Solute transport > primary active transport > ABC superfamily > ABC2 family > subfamily ABCA transporter (9):
Gohir.D11G033100, Gohir.A12G175966, Gohir.D01G120000, Gohir.A01G131111, Gohir.A12G175700, Gohir.D12G178900, Gohir.A11G029711, Gohir.A12G176100, Gohir.A12G175800

Solute transport > primary active transport > ABC superfamily > ABC2 family > subfamily ABCG transporter (137):
Gohir.A01G057000, Gohir.A01G066500, Gohir.A01G135900, Gohir.A01G140465, Gohir.A01G153500, Gohir.A01G218700, Gohir.A02G107103, Gohir.A02G109705, Gohir.A02G117600, Gohir.A02G120200, Gohir.A02G123900, Gohir.A03G031100, Gohir.A03G091500, Gohir.A03G174950, Gohir.A03G175000, Gohir.A04G030800, Gohir.A05G020925, Gohir.A05G069900, Gohir.A05G106500, Gohir.A05G115900, Gohir.A05G123600, Gohir.A05G123700, Gohir.A05G123800, Gohir.A05G123900, Gohir.A05G129000,
Gohir.A05G275050, Gohir.A05G288600, Gohir.A05G332800, Gohir.A05G342900, Gohir.A05G352500, Gohir.A05G352601, Gohir.A05G383300, Gohir.A05G395200, Gohir.A06G059600, Gohir.A07G002800, Gohir.A07G049800, Gohir.A07G060100, Gohir.A07G104000, Gohir.A07G104050, Gohir.A07G104100, Gohir.A07G130900, Gohir.A07G131032, Gohir.A07G131100, Gohir.A08G025300, Gohir.A08G090124, Gohir.A08G114650, Gohir.A08G149600, Gohir.A09G110300, Gohir.A09G112750, Gohir.A09G132100,
Gohir.A09G137700, Gohir.A10G065800, Gohir.A10G066000, Gohir.A10G078200, Gohir.A10G176200, Gohir.A10G204400, Gohir.A11G103532, Gohir.A11G103600, Gohir.A11G203700, Gohir.A11G203800, Gohir.A11G224800, Gohir.A11G325500, Gohir.A12G173000, Gohir.A12G201900, Gohir.A13G020600, Gohir.A13G093300, Gohir.A13G231300, Gohir.D01G043400, Gohir.D01G053800, Gohir.D01G099900, Gohir.D01G123000, Gohir.D01G126300, Gohir.D01G189700, Gohir.D01G207500, Gohir.D02G119900,
Gohir.D02G198300, Gohir.D02G198400, Gohir.D02G198500, Gohir.D03G058300, Gohir.D03G064600, Gohir.D03G066300, Gohir.D03G071000, Gohir.D03G073300, Gohir.D03G137300, Gohir.D04G019800, Gohir.D04G032000, Gohir.D04G060300, Gohir.D04G060400, Gohir.D04G080800, Gohir.D04G087200, Gohir.D05G022100, Gohir.D05G072800, Gohir.D05G106500, Gohir.D05G116300, Gohir.D05G124632, Gohir.D05G124700, Gohir.D05G124800, Gohir.D05G124900, Gohir.D05G133600, Gohir.D05G277300,
Gohir.D05G289900, Gohir.D05G359700, Gohir.D06G057800, Gohir.D07G003100, Gohir.D07G054100, Gohir.D07G054200, Gohir.D07G064800, Gohir.D07G107800, Gohir.D07G107900, Gohir.D07G135200, Gohir.D07G135401, Gohir.D08G035800, Gohir.D08G103000, Gohir.D08G134900, Gohir.D08G170600, Gohir.D09G001700, Gohir.D09G106600, Gohir.D09G109300, Gohir.D09G113400, Gohir.D09G128400, Gohir.D09G136900, Gohir.D10G067200, Gohir.D10G067300, Gohir.D10G073300, Gohir.D10G182900,
Gohir.D10G212366, Gohir.D10G212432, Gohir.D11G107900, Gohir.D11G108000, Gohir.D11G219600, Gohir.D11G219900, Gohir.D11G344500, Gohir.D12G175600, Gohir.D12G204600, Gohir.D13G021150, Gohir.D13G097400, Gohir.D13G236900
